Organism: Rattus norvegicus (translated from human by orthology)
Evidence: text mining, prediction, high-throughput screens or automatic expansion of pathway diagrams; not curated as such by hand

Text-mined or predicted regulation:
A0A8I6GCP2 acts on [this gene product] [NetworKIN; PMID 17570479]
A6JJR8 acts on [this gene product] [NetworKIN; PMID 17570479]
Cdk1 (Cyclin-dependent kinase 1) acts on [this gene product] [NetworKIN; PMID 17570479]
Egf acts on [this gene product] [BEL-Large-Corpus; PMID 17081983]
Gsk3b acts on [this gene product] [NetworKIN; PMID 17570479]
Prkg1 acts on [this gene product] [NetworKIN; PMID 17570479]
Cux1 induces transcription of [this gene product] [ExTRI; PMID 18085478]
Transcription factors without a cited paper, each regulates transcription of [this gene product]: A0A0A0MY02, A0A8I5ZPH2, Smad5, Tfdp1, Zfp318 [ReMap, DoRothEA confidence D]; A6K2T4 [ENCODE-proximal, ReMap, DoRothEA confidence D]; Ets1, Fos, Foxa1 [PAZAR, DoRothEA confidence D]; Nfyb [ENCODE-proximal, IntAct, DoRothEA confidence D]; Yy1 [ENCODE-proximal]; Zfp263 [ENCODE-proximal, PAZAR, DoRothEA confidence D]

Target: Son
Identifier: F1MAQ7